Organism: Quercus lobata
Source: MapMan bin assignment (PLAZA 5.0)

Genes assigned to this bin (3):
- QL06p020805
- LOC115990250 (60S ribosomal protein L23-like)
- QL09p041181

MapMan bin: Protein biosynthesis > ribosome biogenesis > large ribosomal subunit (LSU) > LSU proteome > component RPL23
Identifier: 17.1.2.1.23
Parent bin: Protein biosynthesis > ribosome biogenesis > large ribosomal subunit (LSU) > LSU proteome
